Archaeal ribosomal proteins in Chordicoccus furentiruminis MP1D12

Genome GCF_019355395.1 (Clostridia); 1 of 33 orthologous groups present.

- Rpl7Ae, Ribosomal protein L7Ae (RNA K-turn-binding protein) (COG1358): G4C92_RS13745 (WP_274940388.1, 106 aa)
Not found in this genome: RPP1A (COG2058), RPL13 (COG4352), RPL14A (COG2163), RPL15A (COG1632), RPL18A (COG1727), RPL19A (COG2147), RPL20A (COG2157), RPL21A (COG2139), RPL24A (COG2075), RPL30E (COG1911), RPL31A (COG2097), Rpl32e (COG1717), RPL34A (COG2174), Rpl35A (COG2451), RPL43A (COG1997), RPL37A (COG2126), RPL39 (COG2167), RPL40A (COG1552), RPL42A (COG1631), RPS3A (COG1890), RPS4A (COG1471), RPS6A (COG2125), RPS8A (COG2007), RPS17A (COG1383), RPS19A (COG2238), RPS24A (COG2004), RPS25 (COG4901), RPS26B (COG4830), RPS27ae (COG1998), RPS27A (COG2051), RPS28A (COG2053), RPS30 (COG4919)
